Target: Ube2k
Organism: Mus musculus (translated from human by orthology)
Identifier: P61087
Protein name: Ubiquitin-conjugating enzyme E2 K

Regulation collected from pathway and interaction resources:
- Htt acts on Ube2k [HINT, HPRD, IntAct, Lit-BM-17, SPIKE; PMID 8702625, 9700202, 17500595, 23275563, 32814053, 16713569]
- Myc (Myc proto-oncogene protein) activates Ube2k [SPIKE; PMID 17093053]
- Foxp3 (Forkhead box protein P3) regulates transcription of Ube2k [HTRIdb; PMID 20554955]
- Binding partners, no direction known: Anapc11 [BioGRID, HINT; PMID 17632060, 18662541, 24930963]; Bfar [HuRI, IntAct; PMID 32296183, 32814053]; Brca1 [HINT, Lit-BM-17; PMID 17873885, 19712108, 21965653, 23246971]; Dtx3 [HuRI, IntAct; PMID 25416956, 32296183]; Marchf7 [HINT, HuRI, Lit-BM-17; PMID 16868077, 18410486, 19549727]; Nedd4l [BioGRID, HINT; PMID 17429078, 22496338]; Pias4 [HPRD, SPIKE; PMID 15383276, 16713569]; Ring1 [HuRI, IntAct; PMID 32296183, 32814053]; Rnf2 [HINT, Lit-BM-17; PMID 11513855]; Rnf5 [HuRI, IntAct; PMID 25416956, 32296183, 32814053]; Siah1a [IntAct, SPIKE; PMID 19549727, 25416956]; Trim12c [HuRI, IntAct; PMID 32296183, 32814053]; Trim27 [HuRI, IntAct; PMID 27107012, 32296183, 32814053]; Trim31 [HuRI, IntAct; PMID 32296183, 32814053]; Trim39 [HuRI, IntAct; PMID 32296183, 32814053]; Trim5 [HuRI, IntAct; PMID 32296183, 32814053]; Uba1 [BioGRID, HINT; PMID 2265617, 8125920, 17597759, 27425610, 30097011, 30336976, 32101714, 35271311, 9857030]; Uba52 [DIP, HINT; PMID 16007098, 18264111, 35271311]; Ubb [DIP, HINT; PMID 16007098, 18264111, 26592444, 30336976, 34397214, 35027744]; Ubc [BioGRID, DIP, HINT, Lit-BM-17; PMID 20826778, 25799589, 16007098, 18264111, 16868077, 21281599, 22496338, 23105008, 24361330, 24882218, 24912152, 30336976, 32101714, 33576509, 34397214, 34642328, 35027744, 35271311, 8125920, 9857030, 11916981]; Ube2i [BioGRID, HINT; PMID 15723079, 18691969, 21098080, 21139563, 29773808]